Organism: Eudromia elegans. Proteins placed by automatic annotation (unreviewed entries).

Sub-pathway: (R)-noradrenaline from dopamine
Step 1 of 1: dopamine beta-monooxygenase (EC 1.14.17.1). Genes: Dbh (EUDELE_R11534, A0A7K7V1H5)
  dopamine + 2 L-ascorbate + O2 = (R)-noradrenaline + 2 monodehydro-L-ascorbate radical + H2O [RHEA:19117]

Pathway: (R)-noradrenaline biosynthesis (catecholamine biosynthesis) in Eudromia elegans.
